Path2Models BMID000000140253: Zeatin biosynthesis
Organism: Rahnella sp. (strain Y9602)
1 reaction and 1 gene.
The model assigns no subsystems; reactions are grouped by the KEGG pathway of their KEGG reaction, so a group may be only a fragment of its pathway. Arrows are two-way because the pipeline did not curate directions.

1. delta2-isopentenyl-diphosphate:tRNA isopentenyltransferase (MNXR59223_i), EC 2.5.1.75, 2.5.1.8
   Dimethylallyl diphosphate + polynucleotide <=> diphosphate(3-) + tRNA containing 6-isopentenyladenosine  (intracellular)
   Genes: Rahaq_0426